Organism: Salinibaculum sp. KK48, genome GCF_030505615.1 (Euryarchaeota); 1 of 12 orthologous groups of one pathway present.

- RlmE, 23S rRNA U2552 (ribose-2'-O)-methylase RlmE/FtsJ (COG0293; EC 2.1.1.166): QYL91_RS03745 (WP_302082041.1, 268 aa)
  uridine(2552) in 23S rRNA + S-adenosyl-L-methionine = 2'-O-methyluridine(2552) in 23S rRNA + S-adenosyl-L-homocysteine + H(+)
Not found in this genome: RlmF (COG3129), RlmH (COG1576), RlmJ (COG2961), RlmK (COG1092), RlmL (COG0116), RlmM (COG2933), RlmN (COG0820), RlhA (COG0826), RluA (COG0564), MrnC (COG1939), YhaM (COG3481)

Pathway or system: 23S rRNA modification.
